# Porphyrin metabolism - Microbacterium arborescens
KEGG pathway mark00860
Organism: Microbacterium arborescens (Prokaryotes > Bacteria > Actinomycetota > Microbacterium)
Genes are placed on KEGG's reference pathway by orthology. The organism may not use every step.
Class: Metabolism > Metabolism of cofactors and vitamins

[Siroheme biosynthesis, glutamyl-tRNA => siroheme (module M00846, complete in this genome)]
(1) L-Glutamyl-tRNA(Glu) => (S)-4-Amino-5-oxopentanoate. L-Glutamyl-tRNA(Glu) + NADPH + H+ <=> (S)-4-Amino-5-oxopentanoate + tRNA(Glu) + NADP+ (R04109, EC 1.2.1.70). Catalysed by glutamyl-tRNA reductase: QUC20_09520.
(2) (S)-4-Amino-5-oxopentanoate => 5-Aminolevulinate. 5-Aminolevulinate <=> (S)-4-Amino-5-oxopentanoate (R02272, EC 5.4.3.8). Catalysed by glutamate-1-semialdehyde 2,1-aminomutase: hemL (QUC20_09480).
(3) 5-Aminolevulinate => Porphobilinogen. 2 5-Aminolevulinate <=> Porphobilinogen + 2 H2O (R00036, EC 4.2.1.24). Catalysed by porphobilinogen synthase: hemB (QUC20_09485).
(4) Porphobilinogen => Hydroxymethylbilane. 4 Porphobilinogen + H2O <=> Hydroxymethylbilane + 4 Ammonia (R00084, EC 2.5.1.61). Catalysed by hydroxymethylbilane synthase: hemC (QUC20_09495).
(5) Hydroxymethylbilane => Uroporphyrinogen III. Hydroxymethylbilane <=> Uroporphyrinogen III + H2O (R03165, EC 4.2.1.75). Catalysed by uroporphyrinogen-III synthase: QUC20_01515, QUC20_01935, QUC20_09490.
(6) Uroporphyrinogen III => Precorrin 2. 2 S-Adenosyl-L-methionine + Uroporphyrinogen III <=> 2 S-Adenosyl-L-homocysteine + Precorrin 2 (R03194, EC 2.1.1.107). Catalysed by uroporphyrin-III C-methyltransferase / precorrin-2 dehydrogenase / sirohydrochlorin ferrochelatase: cobA (QUC20_01520).
(7) Precorrin 2 => Sirohydrochlorin. Precorrin 2 + NAD+ <=> Sirohydrochlorin + NADH + H+ (R03947, EC 1.3.1.76). Catalysed by uroporphyrin-III C-methyltransferase / precorrin-2 dehydrogenase / sirohydrochlorin ferrochelatase: cobA.
(8) Sirohydrochlorin => Siroheme. Siroheme + 2 H+ <=> Fe2+ + Sirohydrochlorin (R02864, EC 4.99.1.4). Catalysed by uroporphyrin-III C-methyltransferase / precorrin-2 dehydrogenase / sirohydrochlorin ferrochelatase: cobA.

[Heme biosynthesis, plants and bacteria, glutamate => heme (module M00121, partly present)]
(1) L-Glutamate => L-Glutamyl-tRNA(Glu). tRNA(Glu) + L-Glutamate + ATP <=> L-Glutamyl-tRNA(Glu) + Diphosphate + AMP (R05578, EC 6.1.1.17). Catalysed by glutamyl-tRNA synthetase: gltX (QUC20_07255).
(2) L-Glutamyl-tRNA(Glu) => (S)-4-Amino-5-oxopentanoate. Reaction R04109 (QUC20_09520), as in step 1 of module M00846.
(3) (S)-4-Amino-5-oxopentanoate => 5-Aminolevulinate. Reaction R02272 (hemL), as in step 2 of module M00846.
(4) 5-Aminolevulinate => Porphobilinogen. Reaction R00036 (hemB), as in step 3 of module M00846.
(5) Porphobilinogen => Hydroxymethylbilane. Reaction R00084 (hemC), as in step 4 of module M00846.
(6) Hydroxymethylbilane => Uroporphyrinogen III. Reaction R03165 (QUC20_01515, QUC20_01935, QUC20_09490), as in step 5 of module M00846.
(7) Uroporphyrinogen III => Coproporphyrinogen III. Uroporphyrinogen III <=> Coproporphyrinogen III + 4 CO2 (R03197, EC 4.1.1.37). Catalysed by uroporphyrinogen decarboxylase: hemE (QUC20_09515).
(8) Coproporphyrinogen III => Protoporphyrinogen IX. Reaction R03220 or R06895. No gene is listed for this step.
(9) Protoporphyrinogen IX => Protoporphyrin. Protoporphyrinogen IX + 3 Oxygen <=> Protoporphyrin + 3 Hydrogen peroxide (R03222, EC 1.3.3.4). Catalysed by protoporphyrinogen/coproporphyrinogen III oxidase: QUC20_01915, QUC20_09510.
(10) Protoporphyrin => Heme. Protoporphyrin + Fe2+ <=> Heme + 2 H+ (R00310, EC 4.98.1.1). Catalysed by protoporphyrin/coproporphyrin ferrochelatase: QUC20_09500.

[Heme biosynthesis, bacteria, glutamyl-tRNA => coproporphyrin III => heme (module M00926, partly present)]
(1) L-Glutamyl-tRNA(Glu) => (S)-4-Amino-5-oxopentanoate. Reaction R04109 (QUC20_09520), as in step 1 of module M00846.
(2) (S)-4-Amino-5-oxopentanoate => 5-Aminolevulinate. Reaction R02272 (hemL), as in step 2 of module M00846.
(3) 5-Aminolevulinate => Porphobilinogen. Reaction R00036 (hemB), as in step 3 of module M00846.
(4) Porphobilinogen => Hydroxymethylbilane. Reaction R00084 (hemC), as in step 4 of module M00846.
(5) Hydroxymethylbilane => Uroporphyrinogen III. Reaction R03165 (QUC20_01515, QUC20_01935, QUC20_09490), as in step 5 of module M00846.
(6) Uroporphyrinogen III => Coproporphyrinogen III. Reaction R03197 (hemE), as in step 7 of module M00121.
(7) Coproporphyrinogen III => Coproporphyrin III. Coproporphyrinogen III + 3 Oxygen <=> Coproporphyrin III + 3 Hydrogen peroxide (R04178, EC 1.3.3.15). Catalysed by protoporphyrinogen/coproporphyrinogen III oxidase: QUC20_01915, QUC20_09510.
(8) Coproporphyrin III => Fe-coproporphyrin III. Fe-coproporphyrin III + 2 H+ <=> Coproporphyrin III + Fe2+ (R11329, EC 4.99.1.9). Catalysed by protoporphyrin/coproporphyrin ferrochelatase: QUC20_09500.
(9) Fe-coproporphyrin III => Heme. Reaction R11522. No gene is listed for this step.

[Further reactions]
  Uroporphyrinogen I => Coproporphyrinogen I. Uroporphyrinogen I <=> Coproporphyrinogen I + 4 CO2 (R04972, EC 4.1.1.37). Catalysed by uroporphyrinogen decarboxylase: hemE.
  Heme => Heme O. Heme + H2O + trans,trans-Farnesyl diphosphate <=> Heme O + Diphosphate (R07411, EC 2.5.1.141). Catalysed by heme o synthase: QUC20_06140.
  Heme O => Heme A. Heme O + H2O + 2 Acceptor <=> Heme A + 2 Reduced acceptor (R07412, EC 1.17.99.9). Catalysed by heme a synthase: QUC20_06150.
  Heme => Biliverdin + Fe2+. Heme + 6 Reduced ferredoxin + 3 Oxygen + 6 H+ <=> Biliverdin + Fe2+ + CO + 6 Oxidized ferredoxin + 3 H2O (R11579, EC 1.14.15.20). Catalysed by heme oxygenase (biliverdin-producing, ferredoxin): QUC20_15020.

[Modules complete in this genome]
  Siroheme biosynthesis, glutamyl-tRNA => siroheme (M00846)
